# Rsa1.0_00220.1_g00024.1 targets (part 2 of 2)

Organism: Raphanus sativus
Source: PlantRegMap
Method: promoter motif matches that lie in conserved elements or pass the FunTFBS conservation filter

Targets with a motif in a conserved element, continued:
Rsa1.0_01641.1_g00011.1, Rsa1.0_00088.1_g00035.1, Rsa1.0_00115.1_g00022.1, Rsa1.0_00158.1_g00002.1, Rsa1.0_00920.1_g00012.1, Rsa1.0_00128.1_g00010.1, Rsa1.0_04563.1_g00004.1, Rsa1.0_02346.1_g00005.1, Rsa1.0_00569.1_g00005.1, Rsa1.0_00507.1_g00008.1, Rsa1.0_02029.1_g00008.1, Rsa1.0_00818.1_g00010.1, Rsa1.0_03890.1_g00007.1, Rsa1.0_00688.1_g00005.1, Rsa1.0_00513.1_g00015.1, Rsa1.0_00531.1_g00010.1, Rsa1.0_00178.1_g00007.1, Rsa1.0_01234.1_g00008.1, Rsa1.0_02947.1_g00004.1, Rsa1.0_00575.1_g00006.1, Rsa1.0_00350.1_g00014.1, Rsa1.0_00055.1_g00006.1, Rsa1.0_01602.1_g00007.1, Rsa1.0_01173.1_g00007.1, Rsa1.0_00679.1_g00014.1,
Rsa1.0_00069.1_g00028.1, Rsa1.0_01568.1_g00002.1, Rsa1.0_00111.1_g00017.1, Rsa1.0_00419.1_g00011.1, Rsa1.0_00454.1_g00010.1, Rsa1.0_04288.1_g00003.1, Rsa1.0_03019.1_g00004.1, Rsa1.0_00040.1_g00033.1, Rsa1.0_00018.1_g00069.1, Rsa1.0_01369.1_g00002.1, Rsa1.0_00196.1_g00020.1, Rsa1.0_00415.1_g00012.1, Rsa1.0_00418.1_g00020.1, Rsa1.0_00151.1_g00011.1, Rsa1.0_00312.1_g00008.1, Rsa1.0_00372.1_g00015.1, Rsa1.0_03521.1_g00009.1, Rsa1.0_00940.1_g00002.1, Rsa1.0_00458.1_g00012.1, Rsa1.0_00010.1_g00004.1, Rsa1.0_01206.1_g00005.1, Rsa1.0_00845.1_g00003.1, Rsa1.0_00708.1_g00003.1, Rsa1.0_00522.1_g00019.1, Rsa1.0_06445.1_g00001.1,
Rsa1.0_01926.1_g00003.1, Rsa1.0_02896.1_g00004.1, Rsa1.0_00282.1_g00019.1, Rsa1.0_01677.1_g00001.1, Rsa1.0_02869.1_g00004.1, Rsa1.0_03948.1_g00001.1, Rsa1.0_00052.1_g00017.1, Rsa1.0_01899.1_g00006.1, Rsa1.0_00044.1_g00060.1, Rsa1.0_04242.1_g00002.1, Rsa1.0_07996.1_g00004.1, Rsa1.0_02811.1_g00008.1, Rsa1.0_03956.1_g00006.1, Rsa1.0_03315.1_g00002.1, Rsa1.0_01012.1_g00008.1, Rsa1.0_01419.1_g00008.1, Rsa1.0_00964.1_g00016.1, Rsa1.0_00823.1_g00009.1, Rsa1.0_00645.1_g00014.1, Rsa1.0_00179.1_g00039.1, Rsa1.0_00324.1_g00021.1, Rsa1.0_00073.1_g00027.1, Rsa1.0_00107.1_g00060.1, Rsa1.0_00899.1_g00007.1, Rsa1.0_01806.1_g00007.1,
Rsa1.0_01749.1_g00003.1, Rsa1.0_00977.1_g00013.1, Rsa1.0_00030.1_g00043.1, Rsa1.0_02930.1_g00007.1, Rsa1.0_03601.1_g00003.1, Rsa1.0_01481.1_g00007.1, Rsa1.0_00955.1_g00007.1, Rsa1.0_01488.1_g00009.1, Rsa1.0_01405.1_g00013.1, Rsa1.0_01023.1_g00009.1, Rsa1.0_00065.1_g00028.1, Rsa1.0_00911.1_g00004.1, Rsa1.0_02461.1_g00003.1, Rsa1.0_05906.1_g00003.1, Rsa1.0_00991.1_g00022.1, Rsa1.0_00387.1_g00004.1, Rsa1.0_00035.1_g00015.1, Rsa1.0_02467.1_g00005.1, Rsa1.0_04220.1_g00002.1, Rsa1.0_00121.1_g00023.1, Rsa1.0_06509.1_g00001.1, Rsa1.0_00121.1_g00022.1, Rsa1.0_00089.1_g00059.1, Rsa1.0_00308.1_g00013.1, Rsa1.0_00688.1_g00009.1,
Rsa1.0_00197.1_g00007.1, Rsa1.0_01441.1_g00005.1, Rsa1.0_00019.1_g00027.1, Rsa1.0_00577.1_g00025.1, Rsa1.0_05230.1_g00003.1, Rsa1.0_00006.1_g00054.1, Rsa1.0_06784.1_g00001.1, Rsa1.0_01352.1_g00005.1, Rsa1.0_00342.1_g00002.1, Rsa1.0_00075.1_g00022.1, Rsa1.0_00080.1_g00001.1, Rsa1.0_00092.1_g00065.1, Rsa1.0_00837.1_g00002.1, Rsa1.0_00207.1_g00010.1, Rsa1.0_04894.1_g00004.1, Rsa1.0_00778.1_g00012.1, Rsa1.0_00047.1_g00018.1, Rsa1.0_00622.1_g00003.1, Rsa1.0_00134.1_g00019.1, Rsa1.0_02037.1_g00004.1, Rsa1.0_02379.1_g00005.1, Rsa1.0_01998.1_g00004.1, Rsa1.0_04107.1_g00002.1, Rsa1.0_01958.1_g00010.1, Rsa1.0_06547.1_g00002.1,
Rsa1.0_00093.1_g00041.1, Rsa1.0_00284.1_g00015.1, Rsa1.0_04057.1_g00003.1, Rsa1.0_00785.1_g00011.1, Rsa1.0_00913.1_g00008.1, Rsa1.0_04422.1_g00004.1, Rsa1.0_00920.1_g00017.1, Rsa1.0_00340.1_g00028.1, Rsa1.0_00056.1_g00003.1, Rsa1.0_03714.1_g00004.1, Rsa1.0_00237.1_g00001.1, Rsa1.0_00929.1_g00009.1, Rsa1.0_01531.1_g00008.1, Rsa1.0_04852.1_g00006.1, Rsa1.0_02377.1_g00003.1, Rsa1.0_02598.1_g00001.1, Rsa1.0_01949.1_g00001.1, Rsa1.0_00305.1_g00004.1, Rsa1.0_00199.1_g00033.1, Rsa1.0_00016.1_g00110.1, Rsa1.0_02543.1_g00004.1, Rsa1.0_03155.1_g00002.1, Rsa1.0_04266.1_g00002.1, Rsa1.0_04444.1_g00002.1, Rsa1.0_02777.1_g00005.1,
Rsa1.0_01022.1_g00009.1, Rsa1.0_00484.1_g00017.1, Rsa1.0_01895.1_g00004.1, Rsa1.0_01361.1_g00004.1, Rsa1.0_00078.1_g00014.1, Rsa1.0_00952.1_g00001.1, Rsa1.0_00186.1_g00007.1, Rsa1.0_01349.1_g00002.1, Rsa1.0_02343.1_g00001.1, Rsa1.0_00016.1_g00097.1, Rsa1.0_00100.1_g00033.1, Rsa1.0_00437.1_g00007.1, Rsa1.0_03295.1_g00003.1, Rsa1.0_00101.1_g00050.1, Rsa1.0_03649.1_g00001.1, Rsa1.0_00883.1_g00013.1, Rsa1.0_01719.1_g00004.1, Rsa1.0_00214.1_g00009.1, Rsa1.0_00127.1_g00033.1, Rsa1.0_00131.1_g00051.1, Rsa1.0_06924.1_g00002.1, Rsa1.0_00604.1_g00009.1, Rsa1.0_01992.1_g00005.1, Rsa1.0_00115.1_g00021.1, Rsa1.0_02786.1_g00004.1,
Rsa1.0_00396.1_g00007.1, Rsa1.0_03811.1_g00001.1, Rsa1.0_06021.1_g00002.1, Rsa1.0_06019.1_g00001.1, Rsa1.0_00230.1_g00016.1, Rsa1.0_01677.1_g00002.1, Rsa1.0_05106.1_g00002.1, Rsa1.0_00679.1_g00015.1, Rsa1.0_00178.1_g00012.1, Rsa1.0_00711.1_g00013.1, Rsa1.0_01798.1_g00004.1, Rsa1.0_00457.1_g00036.1, Rsa1.0_04691.1_g00001.1, Rsa1.0_01148.1_g00010.1, Rsa1.0_02068.1_g00011.1, Rsa1.0_00071.1_g00021.1, Rsa1.0_03249.1_g00007.1, Rsa1.0_00867.1_g00009.1, Rsa1.0_00546.1_g00003.1, Rsa1.0_01292.1_g00004.1, Rsa1.0_00015.1_g00021.1, Rsa1.0_02955.1_g00005.1, Rsa1.0_00739.1_g00002.1, Rsa1.0_00280.1_g00027.1, Rsa1.0_00024.1_g00028.1,
Rsa1.0_02430.1_g00006.1, Rsa1.0_01456.1_g00009.1, Rsa1.0_01648.1_g00002.1, Rsa1.0_04975.1_g00001.1, Rsa1.0_01018.1_g00005.1, Rsa1.0_06541.1_g00001.1, Rsa1.0_00699.1_g00003.1, Rsa1.0_04849.1_g00004.1, Rsa1.0_00231.1_g00007.1, Rsa1.0_00121.1_g00027.1, Rsa1.0_01966.1_g00001.1, Rsa1.0_00127.1_g00012.1, Rsa1.0_02244.1_g00001.1, Rsa1.0_01119.1_g00002.1, Rsa1.0_00856.1_g00003.1, Rsa1.0_03499.1_g00001.1, Rsa1.0_02852.1_g00001.1, Rsa1.0_02840.1_g00002.1, Rsa1.0_01281.1_g00003.1, Rsa1.0_01603.1_g00004.1, Rsa1.0_00611.1_g00004.1, Rsa1.0_04010.1_g00001.1, Rsa1.0_02715.1_g00007.1, Rsa1.0_00087.1_g00107.1, Rsa1.0_06865.1_g00002.1,
Rsa1.0_03319.1_g00002.1, Rsa1.0_01541.1_g00002.1, Rsa1.0_00017.1_g00036.1, Rsa1.0_00302.1_g00007.1, Rsa1.0_00178.1_g00008.1, Rsa1.0_00838.1_g00008.1, Rsa1.0_00165.1_g00007.1, Rsa1.0_02101.1_g00002.1, Rsa1.0_01148.1_g00008.1, Rsa1.0_02692.1_g00005.1, Rsa1.0_00821.1_g00003.1, Rsa1.0_00649.1_g00004.1, Rsa1.0_00915.1_g00011.1, Rsa1.0_00427.1_g00012.1, Rsa1.0_01149.1_g00013.1, Rsa1.0_01867.1_g00005.1, Rsa1.0_01661.1_g00004.1, Rsa1.0_00474.1_g00005.1, Rsa1.0_00218.1_g00034.1, Rsa1.0_00167.1_g00016.1, Rsa1.0_00002.1_g00068.1, Rsa1.0_00726.1_g00003.1, Rsa1.0_00044.1_g00018.1, Rsa1.0_00457.1_g00037.1, Rsa1.0_00284.1_g00004.1,
Rsa1.0_01453.1_g00006.1, Rsa1.0_03223.1_g00004.1, Rsa1.0_02947.1_g00003.1, Rsa1.0_00205.1_g00014.1, Rsa1.0_01422.1_g00004.1, Rsa1.0_00019.1_g00014.1, Rsa1.0_00620.1_g00002.1, Rsa1.0_02252.1_g00006.1, Rsa1.0_00798.1_g00009.1, Rsa1.0_01466.1_g00010.1, Rsa1.0_02126.1_g00002.1, Rsa1.0_00363.1_g00011.1, Rsa1.0_02667.1_g00003.1, Rsa1.0_01796.1_g00002.1, Rsa1.0_00066.1_g00006.1, Rsa1.0_02157.1_g00012.1, Rsa1.0_01211.1_g00005.1, Rsa1.0_03565.1_g00001.1, Rsa1.0_00218.1_g00033.1, Rsa1.0_00002.1_g00100.1, Rsa1.0_04599.1_g00003.1, Rsa1.0_01396.1_g00003.1, Rsa1.0_00645.1_g00013.1, Rsa1.0_04827.1_g00002.1, Rsa1.0_00773.1_g00003.1,
Rsa1.0_02696.1_g00002.1, Rsa1.0_00566.1_g00006.1, Rsa1.0_01100.1_g00002.1, Rsa1.0_04065.1_g00005.1, Rsa1.0_00898.1_g00013.1, Rsa1.0_00043.1_g00005.1, Rsa1.0_00933.1_g00004.1, Rsa1.0_02313.1_g00001.1, Rsa1.0_00002.1_g00069.1, Rsa1.0_00582.1_g00017.1, Rsa1.0_05864.1_g00003.1, Rsa1.0_05665.1_g00002.1, Rsa1.0_02406.1_g00005.1, Rsa1.0_01183.1_g00005.1, Rsa1.0_00113.1_g00001.1, Rsa1.0_00758.1_g00005.1, Rsa1.0_01207.1_g00005.1, Rsa1.0_01092.1_g00002.1, Rsa1.0_05669.1_g00003.1, Rsa1.0_01016.1_g00009.1, Rsa1.0_05669.1_g00001.1, Rsa1.0_04296.1_g00005.1, Rsa1.0_05282.1_g00002.1, Rsa1.0_02834.1_g00004.1, Rsa1.0_02043.1_g00006.1,
Rsa1.0_00017.1_g00132.1, Rsa1.0_01806.1_g00008.1, Rsa1.0_00112.1_g00016.1, Rsa1.0_00397.1_g00008.1, Rsa1.0_06389.1_g00001.1, Rsa1.0_04126.1_g00006.1, Rsa1.0_01112.1_g00002.1, Rsa1.0_00453.1_g00013.1, Rsa1.0_01656.1_g00003.1, Rsa1.0_00414.1_g00025.1, Rsa1.0_01865.1_g00008.1, Rsa1.0_00194.1_g00003.1, Rsa1.0_00999.1_g00003.1, Rsa1.0_00796.1_g00013.1, Rsa1.0_05421.1_g00002.1, Rsa1.0_02820.1_g00001.1, Rsa1.0_01591.1_g00015.1, Rsa1.0_00985.1_g00006.1, Rsa1.0_00178.1_g00024.1, Rsa1.0_00518.1_g00014.1, Rsa1.0_00481.1_g00010.1, Rsa1.0_03158.1_g00003.1, Rsa1.0_01979.1_g00008.1, Rsa1.0_01853.1_g00003.1, Rsa1.0_00632.1_g00025.1,
Rsa1.0_00646.1_g00004.1, Rsa1.0_00031.1_g00019.1, Rsa1.0_01522.1_g00010.1, Rsa1.0_00020.1_g00010.1, Rsa1.0_00576.1_g00025.1, Rsa1.0_00782.1_g00014.1, Rsa1.0_00321.1_g00014.1, Rsa1.0_00402.1_g00004.1, Rsa1.0_00087.1_g00069.1, Rsa1.0_02008.1_g00007.1, Rsa1.0_00233.1_g00001.1, Rsa1.0_00277.1_g00023.1, Rsa1.0_04894.1_g00003.1, Rsa1.0_00627.1_g00005.1, Rsa1.0_00374.1_g00022.1, Rsa1.0_03940.1_g00002.1, Rsa1.0_00208.1_g00008.1, Rsa1.0_01719.1_g00002.1, Rsa1.0_00329.1_g00037.1, Rsa1.0_03052.1_g00001.1, Rsa1.0_01969.1_g00006.1, Rsa1.0_01044.1_g00002.1, Rsa1.0_00526.1_g00011.1, Rsa1.0_00064.1_g00035.1, Rsa1.0_00616.1_g00011.1,
Rsa1.0_00913.1_g00009.1, Rsa1.0_01313.1_g00002.1, Rsa1.0_06721.1_g00001.1, Rsa1.0_01865.1_g00007.1, Rsa1.0_00826.1_g00014.1, Rsa1.0_00092.1_g00008.1, Rsa1.0_01968.1_g00002.1, Rsa1.0_00137.1_g00017.1, Rsa1.0_01500.1_g00002.1, Rsa1.0_06104.1_g00001.1, Rsa1.0_02423.1_g00002.1, Rsa1.0_03904.1_g00001.1, Rsa1.0_05864.1_g00001.1, Rsa1.0_00682.1_g00006.1, Rsa1.0_00596.1_g00017.1, Rsa1.0_07010.1_g00002.1, Rsa1.0_00673.1_g00012.1, Rsa1.0_03842.1_g00003.1, Rsa1.0_02730.1_g00001.1, Rsa1.0_02533.1_g00003.1, Rsa1.0_02516.1_g00001.1, Rsa1.0_01126.1_g00002.1, Rsa1.0_00131.1_g00053.1, Rsa1.0_00357.1_g00011.1, Rsa1.0_00020.1_g00048.1,
Rsa1.0_02673.1_g00007.1, Rsa1.0_03007.1_g00005.1, Rsa1.0_04428.1_g00005.1, Rsa1.0_00697.1_g00005.1, Rsa1.0_00394.1_g00018.1, Rsa1.0_02852.1_g00002.1, Rsa1.0_02220.1_g00008.1, Rsa1.0_01351.1_g00003.1, Rsa1.0_00030.1_g00050.1, Rsa1.0_00218.1_g00025.1, Rsa1.0_00214.1_g00008.1, Rsa1.0_01017.1_g00005.1, Rsa1.0_00632.1_g00023.1, Rsa1.0_01876.1_g00004.1, Rsa1.0_02289.1_g00002.1, Rsa1.0_00483.1_g00009.1, Rsa1.0_01701.1_g00015.1, Rsa1.0_00382.1_g00030.1, Rsa1.0_00991.1_g00001.1, Rsa1.0_00326.1_g00014.1, Rsa1.0_03962.1_g00002.1, Rsa1.0_00030.1_g00014.1, Rsa1.0_01236.1_g00010.1, Rsa1.0_03572.1_g00005.1, Rsa1.0_00580.1_g00009.1,
Rsa1.0_02316.1_g00002.1, Rsa1.0_02340.1_g00008.1, Rsa1.0_00010.1_g00008.1, Rsa1.0_00386.1_g00022.1, Rsa1.0_00124.1_g00009.1, Rsa1.0_00279.1_g00006.1, Rsa1.0_02163.1_g00003.1, Rsa1.0_00123.1_g00056.1, Rsa1.0_02116.1_g00003.1, Rsa1.0_05070.1_g00001.1, Rsa1.0_01993.1_g00002.1, Rsa1.0_00245.1_g00017.1, Rsa1.0_03892.1_g00001.1, Rsa1.0_03125.1_g00007.1, Rsa1.0_00578.1_g00005.1, Rsa1.0_02226.1_g00007.1, Rsa1.0_00217.1_g00011.1, Rsa1.0_00570.1_g00006.1, Rsa1.0_02346.1_g00004.1, Rsa1.0_00249.1_g00014.1, Rsa1.0_06737.1_g00002.1, Rsa1.0_00190.1_g00003.1, Rsa1.0_03294.1_g00006.1, Rsa1.0_00451.1_g00020.1, Rsa1.0_00745.1_g00006.1,
Rsa1.0_01512.1_g00007.1, Rsa1.0_00542.1_g00007.1, Rsa1.0_03290.1_g00008.1, Rsa1.0_00351.1_g00025.1, Rsa1.0_02564.1_g00005.1, Rsa1.0_00018.1_g00061.1, Rsa1.0_00019.1_g00070.1, Rsa1.0_00100.1_g00017.1, Rsa1.0_00550.1_g00014.1, Rsa1.0_03381.1_g00004.1, Rsa1.0_00604.1_g00010.1, Rsa1.0_00087.1_g00028.1, Rsa1.0_00336.1_g00049.1, Rsa1.0_00439.1_g00007.1, Rsa1.0_02314.1_g00004.1, Rsa1.0_00482.1_g00009.1, Rsa1.0_05611.1_g00001.1, Rsa1.0_02622.1_g00003.1, Rsa1.0_01779.1_g00006.1, Rsa1.0_01495.1_g00006.1, Rsa1.0_00288.1_g00021.1, Rsa1.0_00005.1_g00024.1, Rsa1.0_00210.1_g00007.1, Rsa1.0_00123.1_g00057.1, Rsa1.0_00341.1_g00026.1,
Rsa1.0_00035.1_g00002.1, Rsa1.0_03003.1_g00005.1, Rsa1.0_00320.1_g00006.1, Rsa1.0_00195.1_g00011.1, Rsa1.0_00427.1_g00009.1, Rsa1.0_00121.1_g00019.1, Rsa1.0_00237.1_g00002.1, Rsa1.0_01707.1_g00002.1, Rsa1.0_02143.1_g00004.1, Rsa1.0_00437.1_g00003.1, Rsa1.0_00211.1_g00041.1, Rsa1.0_02099.1_g00003.1, Rsa1.0_00263.1_g00020.1, Rsa1.0_00230.1_g00017.1, Rsa1.0_02852.1_g00004.1, Rsa1.0_01390.1_g00004.1, Rsa1.0_01992.1_g00004.1, Rsa1.0_00576.1_g00015.1, Rsa1.0_01889.1_g00005.1, Rsa1.0_00658.1_g00004.1, Rsa1.0_00178.1_g00011.1, Rsa1.0_00205.1_g00033.1, Rsa1.0_01411.1_g00004.1, Rsa1.0_01133.1_g00001.1, Rsa1.0_03306.1_g00004.1,
Rsa1.0_00156.1_g00028.1, Rsa1.0_02922.1_g00010.1, Rsa1.0_00115.1_g00010.1, Rsa1.0_00699.1_g00001.1, Rsa1.0_02672.1_g00005.1, Rsa1.0_02316.1_g00003.1, Rsa1.0_00505.1_g00017.1, Rsa1.0_01182.1_g00002.1, Rsa1.0_00505.1_g00010.1, Rsa1.0_00201.1_g00036.1, Rsa1.0_01046.1_g00004.1, Rsa1.0_00347.1_g00003.1, Rsa1.0_03741.1_g00003.1, Rsa1.0_03556.1_g00002.1, Rsa1.0_00628.1_g00003.1, Rsa1.0_00466.1_g00006.1, Rsa1.0_00205.1_g00023.1, Rsa1.0_03191.1_g00003.1, Rsa1.0_01789.1_g00003.1, Rsa1.0_00211.1_g00028.1, Rsa1.0_00088.1_g00030.1, Rsa1.0_01729.1_g00014.1, Rsa1.0_01908.1_g00005.1, Rsa1.0_00772.1_g00008.1, Rsa1.0_02588.1_g00009.1,
Rsa1.0_00639.1_g00009.1, Rsa1.0_00413.1_g00013.1, Rsa1.0_01492.1_g00008.1, Rsa1.0_04652.1_g00004.1, Rsa1.0_03127.1_g00004.1, Rsa1.0_04835.1_g00002.1, Rsa1.0_00007.1_g00010.1, Rsa1.0_00380.1_g00020.1, Rsa1.0_00585.1_g00009.1, Rsa1.0_00673.1_g00006.1, Rsa1.0_00383.1_g00019.1, Rsa1.0_02400.1_g00005.1, Rsa1.0_05804.1_g00003.1, Rsa1.0_02034.1_g00006.1, Rsa1.0_02129.1_g00002.1, Rsa1.0_04178.1_g00004.1, Rsa1.0_00172.1_g00013.1, Rsa1.0_03477.1_g00003.1, Rsa1.0_00525.1_g00002.1, Rsa1.0_00354.1_g00005.1, Rsa1.0_00231.1_g00010.1, Rsa1.0_01061.1_g00014.1, Rsa1.0_00181.1_g00008.1, Rsa1.0_04819.1_g00001.1, Rsa1.0_00626.1_g00003.1,
Rsa1.0_00335.1_g00023.1, Rsa1.0_00086.1_g00004.1, Rsa1.0_00269.1_g00009.1, Rsa1.0_00422.1_g00008.1, Rsa1.0_00509.1_g00001.1, Rsa1.0_03255.1_g00002.1, Rsa1.0_00728.1_g00010.1, Rsa1.0_00178.1_g00003.1, Rsa1.0_02492.1_g00003.1, Rsa1.0_00231.1_g00015.1, Rsa1.0_00104.1_g00044.1, Rsa1.0_02812.1_g00004.1, Rsa1.0_00931.1_g00004.1, Rsa1.0_00116.1_g00031.1, Rsa1.0_00067.1_g00069.1, Rsa1.0_00034.1_g00011.1, Rsa1.0_01081.1_g00003.1, Rsa1.0_00208.1_g00007.1, Rsa1.0_01521.1_g00016.1, Rsa1.0_00092.1_g00034.1, Rsa1.0_01039.1_g00011.1, Rsa1.0_01844.1_g00004.1, Rsa1.0_00675.1_g00010.1, Rsa1.0_00344.1_g00019.1, Rsa1.0_00394.1_g00025.1,
Rsa1.0_00152.1_g00037.1, Rsa1.0_01046.1_g00011.1, Rsa1.0_02314.1_g00005.1, Rsa1.0_04405.1_g00002.1, Rsa1.0_00387.1_g00019.1, Rsa1.0_02643.1_g00001.1, Rsa1.0_02212.1_g00010.1, Rsa1.0_05015.1_g00001.1, Rsa1.0_00625.1_g00004.1, Rsa1.0_00627.1_g00004.1, Rsa1.0_02975.1_g00005.1, Rsa1.0_00419.1_g00012.1, Rsa1.0_00136.1_g00018.1, Rsa1.0_00014.1_g00023.1, Rsa1.0_00707.1_g00025.1, Rsa1.0_00468.1_g00001.1, Rsa1.0_00108.1_g00078.1, Rsa1.0_01987.1_g00007.1, Rsa1.0_00216.1_g00005.1, Rsa1.0_00926.1_g00017.1, Rsa1.0_00379.1_g00018.1, Rsa1.0_00033.1_g00013.1, Rsa1.0_00008.1_g00077.1, Rsa1.0_00058.1_g00019.1, Rsa1.0_00948.1_g00007.1,
Rsa1.0_01662.1_g00007.1, Rsa1.0_05354.1_g00001.1, Rsa1.0_04700.1_g00002.1, Rsa1.0_04358.1_g00002.1, Rsa1.0_04101.1_g00001.1, Rsa1.0_00570.1_g00002.1, Rsa1.0_00961.1_g00006.1, Rsa1.0_00204.1_g00013.1, Rsa1.0_00301.1_g00027.1, Rsa1.0_02170.1_g00008.1, Rsa1.0_00484.1_g00014.1, Rsa1.0_00016.1_g00118.1, Rsa1.0_05043.1_g00002.1, Rsa1.0_00156.1_g00008.1, Rsa1.0_00129.1_g00020.1, Rsa1.0_00525.1_g00017.1, Rsa1.0_05785.1_g00001.1, Rsa1.0_05925.1_g00002.1, Rsa1.0_03303.1_g00002.1, Rsa1.0_00500.1_g00017.1, Rsa1.0_00436.1_g00011.1, Rsa1.0_00222.1_g00025.1, Rsa1.0_00542.1_g00006.1, Rsa1.0_00811.1_g00004.1, Rsa1.0_04005.1_g00005.1,
Rsa1.0_00642.1_g00023.1, Rsa1.0_01075.1_g00005.1, Rsa1.0_04944.1_g00001.1, Rsa1.0_00384.1_g00018.1, Rsa1.0_05130.1_g00006.1, Rsa1.0_00192.1_g00004.1, Rsa1.0_00320.1_g00017.1, Rsa1.0_00552.1_g00023.1, Rsa1.0_00194.1_g00008.1, Rsa1.0_00524.1_g00009.1, Rsa1.0_00507.1_g00009.1, Rsa1.0_00112.1_g00032.1, Rsa1.0_00476.1_g00007.1, Rsa1.0_00939.1_g00016.1, Rsa1.0_00166.1_g00008.1, Rsa1.0_00038.1_g00024.1, Rsa1.0_05984.1_g00004.1, Rsa1.0_00071.1_g00015.1, Rsa1.0_00096.1_g00034.1, Rsa1.0_02220.1_g00006.1, Rsa1.0_01958.1_g00012.1, Rsa1.0_00356.1_g00014.1, Rsa1.0_01602.1_g00008.1, Rsa1.0_03378.1_g00001.1, Rsa1.0_01933.1_g00001.1,
Rsa1.0_04249.1_g00002.1, Rsa1.0_00272.1_g00017.1, Rsa1.0_00190.1_g00023.1, Rsa1.0_01156.1_g00004.1, Rsa1.0_06989.1_g00003.1, Rsa1.0_01397.1_g00001.1, Rsa1.0_00009.1_g00015.1, Rsa1.0_00350.1_g00006.1, Rsa1.0_02295.1_g00005.1, Rsa1.0_00033.1_g00056.1, Rsa1.0_00152.1_g00021.1, Rsa1.0_00411.1_g00010.1, Rsa1.0_04573.1_g00004.1, Rsa1.0_00037.1_g00032.1, Rsa1.0_05700.1_g00001.1, Rsa1.0_01113.1_g00001.1, Rsa1.0_00100.1_g00034.1, Rsa1.0_00694.1_g00013.1, Rsa1.0_00080.1_g00023.1, Rsa1.0_04852.1_g00005.1, Rsa1.0_03774.1_g00004.1, Rsa1.0_00210.1_g00006.1, Rsa1.0_02561.1_g00006.1, Rsa1.0_03378.1_g00005.1, Rsa1.0_00112.1_g00025.1,
Rsa1.0_04697.1_g00002.1, Rsa1.0_00476.1_g00024.1, Rsa1.0_01978.1_g00004.1, Rsa1.0_01960.1_g00003.1, Rsa1.0_02028.1_g00007.1, Rsa1.0_02422.1_g00007.1, Rsa1.0_01126.1_g00005.1, Rsa1.0_05496.1_g00003.1, Rsa1.0_00237.1_g00040.1, Rsa1.0_01092.1_g00013.1, Rsa1.0_01409.1_g00003.1, Rsa1.0_00273.1_g00007.1, Rsa1.0_00100.1_g00036.1, Rsa1.0_00896.1_g00001.1, Rsa1.0_00294.1_g00017.1, Rsa1.0_00014.1_g00022.1, Rsa1.0_01134.1_g00002.1, Rsa1.0_00198.1_g00009.1, Rsa1.0_00451.1_g00031.1, Rsa1.0_06368.1_g00001.1, Rsa1.0_00708.1_g00004.1, Rsa1.0_00258.1_g00007.1, Rsa1.0_04236.1_g00004.1, Rsa1.0_03860.1_g00004.1, Rsa1.0_01043.1_g00003.1,
Rsa1.0_04027.1_g00003.1, Rsa1.0_05884.1_g00002.1, Rsa1.0_03113.1_g00003.1, Rsa1.0_00421.1_g00014.1, Rsa1.0_00512.1_g00005.1, Rsa1.0_01634.1_g00012.1, Rsa1.0_02668.1_g00001.1, Rsa1.0_00549.1_g00003.1, Rsa1.0_00285.1_g00006.1, Rsa1.0_01136.1_g00003.1, Rsa1.0_01449.1_g00007.1, Rsa1.0_03996.1_g00002.1, Rsa1.0_00104.1_g00043.1, Rsa1.0_00096.1_g00028.1, Rsa1.0_00882.1_g00004.1, Rsa1.0_06989.1_g00004.1, Rsa1.0_01186.1_g00004.1, Rsa1.0_00179.1_g00026.1, Rsa1.0_00947.1_g00003.1, Rsa1.0_00211.1_g00013.1, Rsa1.0_00081.1_g00026.1, Rsa1.0_00556.1_g00013.1, Rsa1.0_00092.1_g00070.1, Rsa1.0_00215.1_g00009.1, Rsa1.0_01360.1_g00011.1,
Rsa1.0_02727.1_g00001.1, Rsa1.0_00246.1_g00023.1, Rsa1.0_03101.1_g00002.1, Rsa1.0_00303.1_g00001.1, Rsa1.0_00006.1_g00062.1, Rsa1.0_00301.1_g00056.1, Rsa1.0_01919.1_g00006.1, Rsa1.0_01292.1_g00009.1, Rsa1.0_00032.1_g00032.1, Rsa1.0_00269.1_g00044.1, Rsa1.0_05979.1_g00002.1, Rsa1.0_00083.1_g00033.1, Rsa1.0_00089.1_g00004.1, Rsa1.0_00345.1_g00003.1, Rsa1.0_00171.1_g00018.1, Rsa1.0_04502.1_g00001.1, Rsa1.0_00459.1_g00010.1, Rsa1.0_00025.1_g00030.1, Rsa1.0_00198.1_g00012.1, Rsa1.0_05942.1_g00004.1, Rsa1.0_00541.1_g00006.1, Rsa1.0_03561.1_g00002.1, Rsa1.0_00230.1_g00001.1, Rsa1.0_01701.1_g00007.1, Rsa1.0_01237.1_g00005.1,
Rsa1.0_00890.1_g00018.1, Rsa1.0_00944.1_g00001.1, Rsa1.0_00065.1_g00073.1, Rsa1.0_00006.1_g00001.1, Rsa1.0_02196.1_g00005.1, Rsa1.0_03138.1_g00004.1, Rsa1.0_00427.1_g00011.1, Rsa1.0_00070.1_g00021.1, Rsa1.0_00188.1_g00001.1, Rsa1.0_00033.1_g00004.1, Rsa1.0_00658.1_g00006.1, Rsa1.0_00341.1_g00022.1, Rsa1.0_02389.1_g00006.1, Rsa1.0_00596.1_g00007.1, Rsa1.0_00047.1_g00024.1, Rsa1.0_02584.1_g00004.1, Rsa1.0_00008.1_g00033.1, Rsa1.0_00457.1_g00008.1, Rsa1.0_05410.1_g00002.1, Rsa1.0_00601.1_g00009.1, Rsa1.0_00866.1_g00007.1, Rsa1.0_00826.1_g00008.1, Rsa1.0_00016.1_g00089.1, Rsa1.0_04776.1_g00003.1, Rsa1.0_00853.1_g00001.1,
Rsa1.0_00359.1_g00003.1, Rsa1.0_07996.1_g00003.1, Rsa1.0_00017.1_g00023.1, Rsa1.0_00069.1_g00002.1, Rsa1.0_01576.1_g00004.1, Rsa1.0_01945.1_g00004.1, Rsa1.0_00017.1_g00049.1, Rsa1.0_04369.1_g00004.1, Rsa1.0_00043.1_g00004.1, Rsa1.0_00178.1_g00009.1, Rsa1.0_03280.1_g00005.1, Rsa1.0_00025.1_g00009.1, Rsa1.0_00056.1_g00023.1, Rsa1.0_01800.1_g00001.1, Rsa1.0_06887.1_g00001.1, Rsa1.0_05383.1_g00003.1, Rsa1.0_02544.1_g00008.1, Rsa1.0_00228.1_g00007.1, Rsa1.0_04218.1_g00007.1, Rsa1.0_00543.1_g00013.1, Rsa1.0_02905.1_g00005.1, Rsa1.0_04279.1_g00001.1, Rsa1.0_01478.1_g00001.1, Rsa1.0_00055.1_g00030.1, Rsa1.0_06803.1_g00003.1,
Rsa1.0_00017.1_g00116.1, Rsa1.0_03037.1_g00006.1, Rsa1.0_00635.1_g00003.1, Rsa1.0_00616.1_g00010.1, Rsa1.0_04097.1_g00002.1, Rsa1.0_00376.1_g00014.1, Rsa1.0_00476.1_g00023.1, Rsa1.0_00186.1_g00009.1, Rsa1.0_01323.1_g00005.1, Rsa1.0_04857.1_g00002.1, Rsa1.0_00019.1_g00066.1, Rsa1.0_01234.1_g00009.1, Rsa1.0_00591.1_g00004.1, Rsa1.0_05235.1_g00001.1, Rsa1.0_00128.1_g00011.1, Rsa1.0_01701.1_g00004.1, Rsa1.0_00089.1_g00032.1, Rsa1.0_00628.1_g00025.1, Rsa1.0_02663.1_g00005.1, Rsa1.0_01541.1_g00001.1, Rsa1.0_00107.1_g00059.1, Rsa1.0_00087.1_g00060.1, Rsa1.0_00056.1_g00022.1, Rsa1.0_00119.1_g00004.1, Rsa1.0_00401.1_g00003.1,
Rsa1.0_01118.1_g00003.1, Rsa1.0_00373.1_g00017.1, Rsa1.0_00310.1_g00002.1, Rsa1.0_00435.1_g00014.1, Rsa1.0_01495.1_g00008.1, Rsa1.0_00069.1_g00040.1, Rsa1.0_05081.1_g00002.1, Rsa1.0_00064.1_g00019.1, Rsa1.0_00842.1_g00007.1, Rsa1.0_02026.1_g00005.1, Rsa1.0_00288.1_g00020.1, Rsa1.0_00910.1_g00008.1, Rsa1.0_00071.1_g00047.1, Rsa1.0_00005.1_g00023.1, Rsa1.0_01997.1_g00001.1
